# Fatty acid degradation - Botrimarina mediterranea
KEGG pathway bmei00071
Organism: Botrimarina mediterranea (Prokaryotes > Bacteria > Planctomycetota > Botrimarina)
The steps and any description are KEGG's general ones. This genome's genes are matched to them by orthology.
Class: Metabolism > Lipid metabolism

beta-Oxidation (module M00087, partly present)
1. Palmitoyl-CoA => trans-Hexadec-2-enoyl-CoA. Reaction R01279. No gene is listed for this step.
2. trans-Hexadec-2-enoyl-CoA <=> (S)-3-Hydroxyhexadecanoyl-CoA. (S)-3-Hydroxyhexadecanoyl-CoA <=> trans-Hexadec-2-enoyl-CoA + H2O (R04738, EC 4.2.1.17). Catalysed by 3-hydroxyacyl-CoA dehydrogenase / enoyl-CoA hydratase / 3-hydroxybutyryl-CoA epimerase / enoyl-CoA isomerase: fadB (Spa11_03760).
3. (S)-3-Hydroxyhexadecanoyl-CoA <=> 3-Oxopalmitoyl-CoA. (S)-3-Hydroxyhexadecanoyl-CoA + NAD+ <=> 3-Oxopalmitoyl-CoA + NADH + H+ (R04737, EC 1.1.1.35). Catalysed by 3-hydroxyacyl-CoA dehydrogenase / enoyl-CoA hydratase / 3-hydroxybutyryl-CoA epimerase / enoyl-CoA isomerase: fadB.
4. 3-Oxopalmitoyl-CoA <=> Tetradecanoyl-CoA + Acetyl-CoA. Tetradecanoyl-CoA + Acetyl-CoA <=> CoA + 3-Oxopalmitoyl-CoA (R03991, EC 2.3.1.16). Catalysed by acetyl-CoA acyltransferase: fadA (Spa11_03750).
5. Tetradecanoyl-CoA => trans-Tetradec-2-enoyl-CoA. Reaction R03990. No gene is listed for this step.
6. trans-Tetradec-2-enoyl-CoA <=> (S)-3-Hydroxytetradecanoyl-CoA. (S)-3-Hydroxytetradecanoyl-CoA <=> trans-Tetradec-2-enoyl-CoA + H2O (R04740, EC 4.2.1.17). Catalysed by 3-hydroxyacyl-CoA dehydrogenase / enoyl-CoA hydratase / 3-hydroxybutyryl-CoA epimerase / enoyl-CoA isomerase: fadB.
7. (S)-3-Hydroxytetradecanoyl-CoA <=> 3-Oxotetradecanoyl-CoA. (S)-3-Hydroxytetradecanoyl-CoA + NAD+ <=> 3-Oxotetradecanoyl-CoA + NADH (R04739, EC 1.1.1.35). Catalysed by 3-hydroxyacyl-CoA dehydrogenase / enoyl-CoA hydratase / 3-hydroxybutyryl-CoA epimerase / enoyl-CoA isomerase: fadB.
8. 3-Oxotetradecanoyl-CoA <=> Lauroyl-CoA + Acetyl-CoA. Lauroyl-CoA + Acetyl-CoA <=> CoA + 3-Oxotetradecanoyl-CoA (R03858, EC 2.3.1.16). Catalysed by acetyl-CoA acyltransferase: fadA.
9. Lauroyl-CoA => 2-trans-Dodecenoyl-CoA. Reaction R03857. No gene is listed for this step.
10. 2-trans-Dodecenoyl-CoA <=> (S)-3-Hydroxydodecanoyl-CoA. (S)-3-Hydroxydodecanoyl-CoA <=> 2-trans-Dodecenoyl-CoA + H2O (R04170, EC 4.2.1.17). Catalysed by 3-hydroxyacyl-CoA dehydrogenase / enoyl-CoA hydratase / 3-hydroxybutyryl-CoA epimerase / enoyl-CoA isomerase: fadB.
11. (S)-3-Hydroxydodecanoyl-CoA <=> 3-Oxododecanoyl-CoA. (S)-3-Hydroxydodecanoyl-CoA + NAD+ <=> 3-Oxododecanoyl-CoA + NADH + H+ (R04741, EC 1.1.1.35). Catalysed by 3-hydroxyacyl-CoA dehydrogenase / enoyl-CoA hydratase / 3-hydroxybutyryl-CoA epimerase / enoyl-CoA isomerase: fadB.
12. 3-Oxododecanoyl-CoA <=> Decanoyl-CoA + Acetyl-CoA. Decanoyl-CoA + Acetyl-CoA <=> CoA + 3-Oxododecanoyl-CoA (R04742, EC 2.3.1.16). Catalysed by acetyl-CoA acyltransferase: fadA.
13. Decanoyl-CoA => trans-Dec-2-enoyl-CoA. Reaction R04754. No gene is listed for this step.
14. trans-Dec-2-enoyl-CoA <=> (S)-Hydroxydecanoyl-CoA. (S)-Hydroxydecanoyl-CoA <=> trans-Dec-2-enoyl-CoA + H2O (R04744, EC 4.2.1.17). Catalysed by 3-hydroxyacyl-CoA dehydrogenase / enoyl-CoA hydratase / 3-hydroxybutyryl-CoA epimerase / enoyl-CoA isomerase: fadB.
15. (S)-Hydroxydecanoyl-CoA <=> 3-Oxodecanoyl-CoA. Reaction R04743. No gene is listed for this step.
16. 3-Oxodecanoyl-CoA <=> Octanoyl-CoA + Acetyl-CoA. Octanoyl-CoA + Acetyl-CoA <=> CoA + 3-Oxodecanoyl-CoA (R03778, EC 2.3.1.16). Catalysed by acetyl-CoA acyltransferase: fadA.
17. Octanoyl-CoA => trans-Oct-2-enoyl-CoA. Reaction R03777. No gene is listed for this step.
18. trans-Oct-2-enoyl-CoA <=> (S)-3-Hydroxyoctanoyl-CoA. (S)-3-Hydroxyoctanoyl-CoA <=> trans-Oct-2-enoyl-CoA + H2O (R04746, EC 4.2.1.17). Catalysed by 3-hydroxyacyl-CoA dehydrogenase / enoyl-CoA hydratase / 3-hydroxybutyryl-CoA epimerase / enoyl-CoA isomerase: fadB.
19. (S)-3-Hydroxyoctanoyl-CoA <=> 3-Oxooctanoyl-CoA. (S)-3-Hydroxyoctanoyl-CoA + NAD+ <=> 3-Oxooctanoyl-CoA + NADH + H+ (R04745, EC 1.1.1.35). Catalysed by 3-hydroxyacyl-CoA dehydrogenase / enoyl-CoA hydratase / 3-hydroxybutyryl-CoA epimerase / enoyl-CoA isomerase: fadB.
20. 3-Oxooctanoyl-CoA <=> Hexanoyl-CoA + Acetyl-CoA. Hexanoyl-CoA + Acetyl-CoA <=> CoA + 3-Oxooctanoyl-CoA (R04747, EC 2.3.1.16). Catalysed by acetyl-CoA acyltransferase: fadA.
21. Hexanoyl-CoA => trans-Hex-2-enoyl-CoA. Reaction R04751. No gene is listed for this step.
22. trans-Hex-2-enoyl-CoA <=> (S)-Hydroxyhexanoyl-CoA. (S)-Hydroxyhexanoyl-CoA <=> trans-Hex-2-enoyl-CoA + H2O (R04749, EC 4.2.1.17). Catalysed by 3-hydroxyacyl-CoA dehydrogenase / enoyl-CoA hydratase / 3-hydroxybutyryl-CoA epimerase / enoyl-CoA isomerase: fadB.
23. (S)-Hydroxyhexanoyl-CoA <=> 3-Oxohexanoyl-CoA. (S)-Hydroxyhexanoyl-CoA + NAD+ <=> 3-Oxohexanoyl-CoA + NADH + H+ (R04748, EC 1.1.1.35). Catalysed by 3-hydroxyacyl-CoA dehydrogenase / enoyl-CoA hydratase / 3-hydroxybutyryl-CoA epimerase / enoyl-CoA isomerase: fadB.
24. 3-Oxohexanoyl-CoA <=> Butanoyl-CoA + Acetyl-CoA. Acetyl-CoA + Butanoyl-CoA <=> CoA + 3-Oxohexanoyl-CoA (R01177, EC 2.3.1.16). Catalysed by acetyl-CoA acyltransferase: fadA.
25. Butanoyl-CoA => Crotonoyl-CoA. Reaction R01175. No gene is listed for this step.
26. Crotonoyl-CoA <=> (S)-3-Hydroxybutanoyl-CoA. (S)-3-Hydroxybutanoyl-CoA <=> Crotonoyl-CoA + H2O (R03026, EC 4.2.1.17). Catalysed by 3-hydroxyacyl-CoA dehydrogenase / enoyl-CoA hydratase / 3-hydroxybutyryl-CoA epimerase / enoyl-CoA isomerase: fadB.
27. (S)-3-Hydroxybutanoyl-CoA <=> Acetoacetyl-CoA. (S)-3-Hydroxybutanoyl-CoA + NAD+ <=> Acetoacetyl-CoA + NADH + H+ (R01975, EC 1.1.1.35). Catalysed by 3-hydroxyacyl-CoA dehydrogenase / enoyl-CoA hydratase / 3-hydroxybutyryl-CoA epimerase / enoyl-CoA isomerase: fadB.
28. Acetoacetyl-CoA <=> Acetyl-CoA. 2 Acetyl-CoA <=> CoA + Acetoacetyl-CoA (R00238, EC 2.3.1.16). Catalysed by acetyl-CoA acyltransferase: fadA.

Further reactions
* Hexadecanoic acid <=> Palmitoyl-CoA. ATP + Hexadecanoic acid + CoA <=> AMP + Palmitoyl-CoA + Diphosphate (R01280, EC 6.2.1.3). Catalysed by long-chain-fatty-acid---CoA ligase: Spa11_05830.
* (S)-3-Hydroxybutanoyl-CoA <=> (R)-3-Hydroxybutanoyl-CoA (R03276, EC 5.1.2.3). Catalysed by 3-hydroxyacyl-CoA dehydrogenase / enoyl-CoA hydratase / 3-hydroxybutyryl-CoA epimerase / enoyl-CoA isomerase: fadB.
* Acyl-carrier protein + Long-chain fatty acid <=> Long-chain acyl-[acyl-carrier protein]. ATP + Long-chain fatty acid + Acyl-carrier protein <=> AMP + Diphosphate + Long-chain acyl-[acyl-carrier protein] (R01406, EC 6.2.1.20). Catalysed by acyl-[acyl-carrier-protein]-phospholipid O-acyltransferase / long-chain-fatty-acid--[acyl-carrier-protein] ligase: aas (Spa11_11610).
* cis,cis-3,6-Dodecadienoyl-CoA <=> trans,cis-Lauro-2,6-dienoyl-CoA (R04756, EC 5.3.3.8). Catalysed by 3-hydroxyacyl-CoA dehydrogenase / enoyl-CoA hydratase / 3-hydroxybutyryl-CoA epimerase / enoyl-CoA isomerase: fadB.
* Primary alcohol <=> Aldehyde. Primary alcohol + NAD+ <=> Aldehyde + NADH + H+ (R00623, EC 1.1.1.1). Catalysed by alcohol dehydrogenase: adhT (Spa11_07910).
* Aldehyde <=> Fatty acid. Aldehyde + NAD+ + H2O <=> Fatty acid + NADH + H+ (R00631, EC 1.2.1.3). Catalysed by aldehyde dehydrogenase (NAD+): puuC (Spa11_01410).

Modules complete in this genome
* beta-Oxidation, acyl-CoA synthesis (M00086)
